Adenosylcobalamin biosynthesis in Mycolicibacterium hodleri

Class: Cofactor biosynthesis. Proteins placed by automatic annotation (unreviewed entries).

Sub-pathway: cob(II)yrinate a,c-diamide from precorrin-2 (aerobic route)
Step 9 of 10: hydrogenobyrinic acid a,c-diamide synthase (glutamine-hydrolyzing) (EC 6.3.5.9). Genes: cobB (EAH80_03450, A0A502EJ00), cobB (D8S82_23945, A0A544VVR7)
  hydrogenobyrinate + 2 L-glutamine + 2 ATP + 2 H2O = hydrogenobyrinate a,c-diamide + 2 L-glutamate + 2 ADP + 2 phosphate + 2 H(+) [RHEA:12544]

Sub-pathway: adenosylcobalamin from cob(II)yrinate a,c-diamide
Step 2 of 7: corrinoid adenosyltransferase (EC 2.5.1.17). Genes: EAH80_29525 (A0A502DLM4)
  2 cob(II)yrinate a,c diamide + reduced [electron-transfer flavoprotein] + 2 ATP = 2 adenosylcob(III)yrinate a,c-diamide + 2 triphosphate + oxidized [electron-transfer flavoprotein] + 3 H(+) [RHEA:11528]
  2 cob(II)alamin + reduced [electron-transfer flavoprotein] + 2 ATP = 2 adenosylcob(III)alamin + 2 triphosphate + oxidized [electron-transfer flavoprotein] + 3 H(+) [RHEA:28671]
Step 2 of 7: corrinoid adenosyltransferase (EC 2.5.1.17). Genes: D8S82_30690 (A0A544VRX6), D8S82_14510 (A0A544W152)
  2 cob(II)alamin + reduced [electron-transfer flavoprotein] + 2 ATP = 2 adenosylcob(III)alamin + 2 triphosphate + oxidized [electron-transfer flavoprotein] + 3 H(+) [RHEA:28671]
  2 cob(II)yrinate a,c diamide + reduced [electron-transfer flavoprotein] + 2 ATP = 2 adenosylcob(III)yrinate a,c-diamide + 2 triphosphate + oxidized [electron-transfer flavoprotein] + 3 H(+) [RHEA:11528]
Step 5 of 7: adenosylcobinamide-phosphate guanylyltransferase (EC 2.7.7.62); adenosylcobinamide kinase (EC 2.7.1.156). Genes: D8S82_29525 (A0A544VSF1)
  adenosylcob(III)inamide phosphate + GTP + H(+) = adenosylcob(III)inamide-GDP + diphosphate [RHEA:22712]
  adenosylcob(III)inamide + GTP = adenosylcob(III)inamide phosphate + GDP + H(+) [RHEA:15765]
  adenosylcob(III)inamide + ATP = adenosylcob(III)inamide phosphate + ADP + H(+) [RHEA:15769]
Step 5 of 7: adenosylcobinamide-phosphate guanylyltransferase (EC 2.7.7.62); adenosylcobinamide kinase (EC 2.7.1.156). Genes: EAH80_20040 (A0A502E480)
  adenosylcob(III)inamide phosphate + GTP + H(+) = adenosylcob(III)inamide-GDP + diphosphate [RHEA:22712]
  adenosylcob(III)inamide + ATP = adenosylcob(III)inamide phosphate + ADP + H(+) [RHEA:15769]
  adenosylcob(III)inamide + GTP = adenosylcob(III)inamide phosphate + GDP + H(+) [RHEA:15765]
Step 7 of 7: adenosylcobinamide-GDP ribazoletransferase (EC 2.7.8.26). Genes: cobS (EAH80_20030, A0A502E4W2), cobS (D8S82_29530, A0A544VSI0)
  alpha-ribazole 5'-phosphate + adenosylcob(III)inamide-GDP = adenosylcob(III)alamin 5'-phosphate + GMP + H(+) [RHEA:23560]
  alpha-ribazole + adenosylcob(III)inamide-GDP = adenosylcob(III)alamin + GMP + H(+) [RHEA:16049]

Not placed at a step:
Other members. Genes: cobD (EAH80_19795, A0A502E4S2), EAH80_14510 (A0A502E705), cobM (EAH80_14495, A0A502E757), EAH80_14500 (A0A502E809), cbiE (EAH80_14490, A0A502E861), EAH80_14515 (A0A502EAH0), cobQ (EAH80_03340, A0A502EKB4), D8S82_30745 (A0A544VRV4), D8S82_27610 (A0A544VTG7), cbiE (D8S82_27600, A0A544VTH1), cobM (D8S82_27605, A0A544VTH6), D8S82_27620 (A0A544VTJ1), cobQ (D8S82_23845, A0A544VVP8), cobD (D8S82_10250, A0A544W3Q2)
